A KEGG organism pathway
Organism: Aerococcus loyolae (Prokaryotes > Bacteria > Bacilli > Aerococcus)
Derived from the reference map by orthology, which does not show that the pathway is active here.

Reactions
* L-Glutamate => L-Glutamyl 5-phosphate. ATP + L-Glutamate <=> ADP + L-Glutamyl 5-phosphate (R00239, EC 2.7.2.11). Catalysed by glutamate 5-kinase: proB (CJ190_001910).
* L-Glutamyl 5-phosphate => L-Glutamate 5-semialdehyde. L-Glutamate 5-semialdehyde + Orthophosphate + NADP+ <=> L-Glutamyl 5-phosphate + NADPH + H+ (R03313, EC 1.2.1.41). Catalysed by glutamate-5-semialdehyde dehydrogenase: CJ190_001905.

Name of this pathway: Carbapenem biosynthesis - Aerococcus loyolae
KEGG pathway aloy00332
Class: Metabolism > Biosynthesis of other secondary metabolites
